# Nucleotide metabolism > deoxynucleotides > biosynthesis > ribonucleoside-diphosphate reductase heterodimer > small subunit

Organism: Arabidopsis thaliana
Source: MapMan bin assignment (MapMan store resource 532)

Genes assigned to this bin (2):
- TSO2 (Ferritin/ribonucleotide reductase-like family protein)
- RNR2A (ribonucleotide reductase 2A)

Identifier: 6.3.1.1.2
Parent bin: Nucleotide metabolism > deoxynucleotides > biosynthesis > ribonucleoside-diphosphate reductase heterodimer
